Tetrahydrofolate interconversion in Paenibacillus catalpae

Class: One-carbon metabolism. Proteins placed by automatic annotation (unreviewed entries).

Member: glycine hydroxymethyltransferase (EC 2.1.2.1). Genes: glyA (SAMN05216378_5610, A0A1I2H1U4)
  (6R)-5,10-methylene-5,6,7,8-tetrahydrofolate + glycine + H2O = (6S)-5,6,7,8-tetrahydrofolate + L-serine [RHEA:15481]
Member: methylenetetrahydrofolate dehydrogenase (NADP(+)) (EC 1.5.1.5); methenyltetrahydrofolate cyclohydrolase (EC 3.5.4.9). Genes: folD (SAMN05216378_2695, A0A1I1YL99), folD (SAMN05216378_4776, A0A1I2FCE9)
  (6R)-5,10-methylene-5,6,7,8-tetrahydrofolate + NADP(+) = (6R)-5,10-methenyltetrahydrofolate + NADPH [RHEA:22812]
  (6R)-5,10-methenyltetrahydrofolate + H2O = (6R)-10-formyltetrahydrofolate + H(+) [RHEA:23700]
Other members. Genes: SAMN05216378_0687 (A0A1I1TU03), SAMN05216378_2680 (A0A1I1YJC1)
